Peptidoglycan biosynthesis in Ruegeria arenilitoris

Class: Cell wall biogenesis. Proteins placed by automatic annotation (unreviewed entries).

Member: D-alanine--D-alanine ligase (EC 6.3.2.4). Genes: ddlB (RUA8715_03387, A0A238KZH4)
  2 D-alanine + ATP = D-alanyl-D-alanine + ADP + phosphate + H(+) [RHEA:11224]
Member: UDP-N-acetylmuramate dehydrogenase (EC 1.3.1.98). Genes: murB (RUA8715_03386, A0A238KZI7)
  UDP-N-acetyl-alpha-D-muramate + NADP(+) = UDP-N-acetyl-3-O-(1-carboxyvinyl)-alpha-D-glucosamine + NADPH + H(+) [RHEA:12248]
Member: glutamate racemase (EC 5.1.1.3). Genes: murI (RUA8715_00397, A0A238JUH2)
  L-glutamate = D-glutamate [RHEA:12813]
Member: UDP-N-acetylmuramoyl-L-alanine--D-glutamate ligase (EC 6.3.2.9). Genes: murD (RUA8715_03377, A0A238KZE7)
  UDP-N-acetyl-alpha-D-muramoyl-L-alanine + D-glutamate + ATP = UDP-N-acetyl-alpha-D-muramoyl-L-alanyl-D-glutamate + ADP + phosphate + H(+) [RHEA:16429]
Member: UDP-N-acetylglucosamine 1-carboxyvinyltransferase (EC 2.5.1.7). Genes: murA (RUA8715_01436, A0A238K0Y3)
  phosphoenolpyruvate + UDP-N-acetyl-alpha-D-glucosamine = UDP-N-acetyl-3-O-(1-carboxyvinyl)-alpha-D-glucosamine + phosphate [RHEA:18681]
Member: UDP-N-acetylmuramate--L-alanine ligase (EC 6.3.2.8). Genes: murC (RUA8715_03382, A0A238KZG3)
  UDP-N-acetyl-alpha-D-muramate + L-alanine + ATP = UDP-N-acetyl-alpha-D-muramoyl-L-alanine + ADP + phosphate + H(+) [RHEA:23372]
Member: UDP-N-acetylmuramoyl-L-alanyl-D-glutamate--2,6-diaminopimelate ligase (EC 6.3.2.13). Genes: murE (RUA8715_03374, A0A238KZU3)
  UDP-N-acetyl-alpha-D-muramoyl-L-alanyl-D-glutamate + meso-2,6-diaminopimelate + ATP = UDP-N-acetyl-alpha-D-muramoyl-L-alanyl-gamma-D-glutamyl-meso-2,6-diaminopimelate + ADP + phosphate + H(+) [RHEA:23676]
Member: peptidoglycan glycosyltransferase (EC 2.4.99.28). Genes: mrcA (RUA8715_00845, A0A238JXJ3), mrdB (RUA8715_01913, A0A238KE77), pbpG_1 (RUA8715_02207, A0A238KHS4), pbpG_2 (RUA8715_02267, A0A238KLM2)
  [GlcNAc-(1->4)-Mur2Ac(oyl-L-Ala-gamma-D-Glu-L-Lys-D-Ala-D-Ala)](n)-di-trans,octa-cis-undecaprenyl diphosphate + beta-D-GlcNAc-(1->4)-Mur2Ac(oyl-L-Ala-gamma-D-Glu-L-Lys-D-Ala-D-Ala)-di-trans,octa-cis-undecaprenyl diphosphate = [GlcNAc-(1->4)-Mur2Ac(oyl-L-Ala-gamma-D-Glu-L-Lys-D-Ala-D-Ala)](n+1)-di-trans,octa-cis-undecaprenyl diphosphate + di-trans,octa-cis-undecaprenyl diphosphate + H(+) [RHEA:23708]
Member: UDP-N-acetylmuramoyl-tripeptide--D-alanyl-D-alanine ligase (EC 6.3.2.10). Genes: murF (RUA8715_03375, A0A238L066)
  D-alanyl-D-alanine + UDP-N-acetyl-alpha-D-muramoyl-L-alanyl-gamma-D-glutamyl-meso-2,6-diaminopimelate + ATP = UDP-N-acetyl-alpha-D-muramoyl-L-alanyl-gamma-D-glutamyl-meso-2,6-diaminopimeloyl-D-alanyl-D-alanine + ADP + phosphate + H(+) [RHEA:28374]
Member: phospho-N-acetylmuramoyl-pentapeptide-transferase (EC 2.7.8.13). Genes: mraY (RUA8715_03376, A0A238KZG6)
  UDP-N-acetyl-alpha-D-muramoyl-L-alanyl-gamma-D-glutamyl-meso-2,6-diaminopimeloyl-D-alanyl-D-alanine + di-trans,octa-cis-undecaprenyl phosphate = di-trans,octa-cis-undecaprenyl diphospho-N-acetyl-alpha-D-muramoyl-L-alanyl-D-glutamyl-meso-2,6-diaminopimeloyl-D-alanyl-D-alanine + UMP [RHEA:28386]
Member: undecaprenyldiphospho-muramoylpentapeptide beta-N-acetylglucosaminyltransferase (EC 2.4.1.227). Genes: murG (RUA8715_03381, A0A238KZH5)
  di-trans,octa-cis-undecaprenyl diphospho-N-acetyl-alpha-D-muramoyl-L-alanyl-D-glutamyl-meso-2,6-diaminopimeloyl-D-alanyl-D-alanine + UDP-N-acetyl-alpha-D-glucosamine = di-trans,octa-cis-undecaprenyl diphospho-[N-acetyl-alpha-D-glucosaminyl-(1->4)]-N-acetyl-alpha-D-muramoyl-L-alanyl-D-glutamyl-meso-2,6-diaminopimeloyl-D-alanyl-D-alanine + UDP + H(+) [RHEA:31227]
Other members. Genes: erfK_1 (RUA8715_00377, A0A238JUD7), RUA8715_00533 (A0A238JY13), ynhG (RUA8715_01767, A0A238KDS4), erfK_2 (RUA8715_01892, A0A238KE26), murJ (RUA8715_01930, A0A238KEE2), erfK_3 (RUA8715_02147, A0A238KGS2), RUA8715_02391 (A0A238KN12), RUA8715_02470 (A0A238KPF8), RUA8715_02796 (A0A238KSK7), dacC (RUA8715_03493, A0A238L088)
